MAPK signaling pathway - Ursus americanus (American black bear)
KEGG pathway uar04010
Organism: Ursus americanus (American black bear) (Eukaryotes > Animals > Mammals > Carnivora)
The steps and any description are KEGG's general ones. This genome's genes are matched to them by orthology.
Class: Environmental Information Processing > Signal transduction

The mitogen-activated protein kinase (MAPK) cascade is a highly conserved module that is involved in various cellular functions, including cell proliferation, differentiation and migration. Mammals express at least four distinctly regulated groups of MAPKs, extracellular signal-related kinases (ERK)-1/2, Jun amino-terminal kinases (JNK1/2/3), p38 proteins (p38alpha/beta/gamma/delta) and ERK5, that are activated by specific MAPKKs: MEK1/2 for ERK1/2, MKK3/6 for the p38, MKK4/7 (JNKK1/2) for the JNKs, and MEK5 for ERK5. Each MAPKK, however, can be activated by more than one MAPKKK, increasing the complexity and diversity of MAPK signalling. Presumably each MAPKKK confers responsiveness to distinct stimuli. For example, activation of ERK1/2 by growth factors depends on the MAPKKK c-Raf, but other MAPKKKs may activate ERK1/2 in response to pro-inflammatory stimuli.

[Interactions and regulation (reference wiring, genes placed by orthology)]
  Key: -> activation, -| inhibition, => induced expression, =| repressed expression, --- binding, -+- dissociation, ..> indirect effect, -/- lost interaction, ... state change.
  3',5'-Cyclic AMP -> RAPGEF2; PRKACB/PRKACA
  RAPGEF2 -> HRAS group (HRAS, KRAS, NRAS, RRAS, RRAS2, MRAS)
  HRAS group -> BRAF; RAF1; ARAF
  HRAS group is linked to MAP3K1 (relation type not given)
  ARAF -> MAP2K1; MAP2K2 (phosphorylation)
  MAP2K2 phosphorylates MAPK3/MAPK1
  MAPK3/MAPK1 --- LAMTOR3/123790718 [LAMTOR3]
  MAPK3/MAPK1 phosphorylates MAPT, STMN1, PLA2G4E group (PLA2G4E, PLA2G4D, PLA2G4A, PLA2G4B, PLA2G4F), MKNK1/MKNK2, RPS6KA1 group (RPS6KA1, RPS6KA3, RPS6KA6, RPS6KA2), ELK1, ELK4 and the complex of MYC + MAX
  LAMTOR3/123790718 [LAMTOR3] --- MAP2K1; MAP2K2
  MAP2K1 phosphorylates MAPK3/MAPK1
  RPS6KA1 group phosphorylates ATF4
  MKNK1/MKNK2 phosphorylates ATF4
  RAF1 phosphorylates MAP2K1 and MAP2K2
  BRAF phosphorylates MAP2K1 and MAP2K2
  MAP3K1 phosphorylates CHUK/IKBKB/IKBKG, MAP2K4, MAP2K1 and MAP2K2
  CHUK/IKBKB/IKBKG ..> NFKB1 group (NFKB1, NFKB2, RELA, RELB)
  MAP2K4 --- MAPK8IP3; CRK/CRKL; FLNA; ARRB2/ARRB1
  MAP2K4 phosphorylates MAPK10/MAPK9/MAPK8
  MAPK8IP3 --- MAP3K1
  MAPK10/MAPK9/MAPK8 --- MAPK8IP3; CRK/CRKL
  MAPK10/MAPK9/MAPK8 phosphorylates JUN/FOS, JUND, ELK1 and TP53
  MAPK10/MAPK9/MAPK8 -| NFATC1; NFATC3 (phosphorylation)
  PRKACB/PRKACA phosphorylates RAP1A/RAP1B
  RAP1A/RAP1B -> BRAF
  Diacylglycerol -> PRKCA/PRKCB/PRKCG; PRKACB/PRKACA
  PRKCA/PRKCB/PRKCG phosphorylates HRAS group and RAF1
  CACNA1A group (CACNA1A, CACNA1B, CACNA1C, CACNA1D, CACNA1E, CACNA1F, CACNA1G, CACNA1H, CACNA1I, CACNA1S, CACNA2D1, CACNA2D2, CACNA2D3, CACNA2D4, CACNB1, CACNB2, CACNB3, CACNB4, CACNG1, CACNG2, CACNG3, CACNG4, CACNG5, CACNG6, CACNG7, CACNG8) is linked to RASGRF1/RASGRF2 and RASGRP1 group (RASGRP1, RASGRP2, RASGRP3, RASGRP4) via Calcium cation
  RASGRP1 group -> HRAS group
  RASGRF1/RASGRF2 -> HRAS group
  EGF group (EGF, TGFA, EREG, AREG, FGF1, FGF2, FGF17, FGF4, FGF3, FGF20, FGF6, FGF10, FGF18, FGF5, FGF9, FGF22, FGF16, FGF8, FGF7, FGF19, FGF21, FGF23, NGF, BDNF, NTF3, NTF4, INS, IGF1, IGF2, PDGFA, PDGFB, PDGFD, PDGFC, CSF1, KITLG, FLT3LG, VEGFA, VEGFB, PGF, VEGFD, VEGFC, HGF, ANGPT1, ANGPT2, ANGPT4, EFNA3, EFNA1, EFNA4, EFNA2, EFNA5, GDNF, ARTN, PSPN, 123779016 [NRTN], 123779022 [NRTN]) -> EGFR group (EGFR, ERBB2, ERBB3, ERBB4, FGFR1, FGFR2, FGFR3, FGFR4, NGFR, NTRK1, NTRK2, INSR, IGF1R, PDGFRA, PDGFRB, CSF1R, KIT, FLT3, FLT1, FLT4, KDR, MET, TEK, EPHA2, RET)
  GNA12/GNG14/GNG12 -> RASA2
  RASA2 -| HRAS group
  SOS2/SOS1 --- GRB2
  SOS2/SOS1 -> HRAS group
  GRB2 --- EGFR group
  NF1 -| HRAS group
  RASA1 -| HRAS group
  PTPRR group (PTPRR, PTPN5, PTPN7, DUSP3) -| MAPK3/MAPK1 (dephosphorylation)
  DUSP1 group (DUSP1, DUSP8, DUSP4, DUSP16, DUSP5, DUSP7, DUSP2, DUSP6, DUSP9, DUSP10) -| MAPK3/MAPK1 (dephosphorylation)
  HSPA6 group (HSPA6, HSPA8, 123790987 [HSPA1_6_8], 123790988 [HSPA1_6_8], 123790989 [HSPA1_6_8]) -| MAPK10/MAPK9/MAPK8
  PPP3CC group (PPP3CC, PPP3CB, PPP3CA, PPP3R2, PPP3R1) dephosphorylates NFATC1 and NFATC3
  the complex of SRF + ELK4 + ELK1 => FOS
  SRF --- ELK1; ELK4
  RAC1 group (RAC1, CDC42, RAC2, RAC3, 123803163 [CDC42]) -> MAP3K1; PAK1/PAK2
  PAK1/PAK2 phosphorylates MAP3K2/MAP3K3
  MAP4K4 phosphorylates MAP3K1
  MAP4K3 phosphorylates MAP3K1
  MAP3K9/MAP3K10/MAP3K21 phosphorylates MAP2K7
  MAP2K7 --- MAPK8IP3
  MAP2K7 phosphorylates MAPK10/MAPK9/MAPK8
  MAP3K8 phosphorylates MAP3K14, CHUK/IKBKB/IKBKG, MAP2K1 and MAP2K2
  MAP3K14 ..> NFKB1 group
  MAP3K14 phosphorylates CHUK/IKBKB/IKBKG
  PPM1A -| MAP2K3; MAP2K6; MAP2K7; MAP2K4 (dephosphorylation)
  MAP2K6 phosphorylates MAPK13 group (MAPK13, MAPK14, MAPK12, MAPK11)
  MAPK13 group phosphorylates ATF2, ELK1, TP53, ELK4, DDIT3, MAX, MEF2C, MAPKAPK5, MAPKAPK2/MAPKAPK3, RPS6KA5/RPS6KA4 and CDC25B
  RPS6KA5/RPS6KA4 phosphorylates ATF4
  MAPKAPK2/MAPKAPK3 phosphorylates HSPB1 and ATF4
  MAPKAPK5 phosphorylates HSPB1
  MAP2K3 phosphorylates MAPK13 group
  MAPK8IP1/MAPK8IP2 --- MAPK10/MAPK9/MAPK8; MAP2K7; MAP3K11; MAP4K1
  MAP4K1 phosphorylates MAP3K11
  MAP3K11 --- MAPK8IP3
  MAP3K11 phosphorylates MAP2K7
  DUSP8 group (DUSP8, DUSP4, DUSP16, DUSP5, DUSP7, DUSP2, DUSP9, DUSP10) -| MAPK10/MAPK9/MAPK8; MAPK13 group (dephosphorylation)
  MECOM -| MAPK10/MAPK9/MAPK8
  TNF -> TNFRSF1A
  TNFRSF1A is linked to TRADD (relation type not given)
  TRADD -> TRAF2
  TRADD -> CASP3 (indirect effect)
  CASP3 -> STK4/STK3; PAK1/PAK2; MAP3K1
  TRAF2 -> MAP4K2; MAP3K5; MAP3K1; TAB1
  TAB1 -> MAP3K7
  MAP3K7 phosphorylates MAP3K14, CHUK/IKBKB/IKBKG, MAP2K3, MAP2K6 and NLK
  MAP3K5 phosphorylates MAP2K3 and MAP2K6
  IL1A/IL1B -> IL1R1/IL1RAP
  IL1R1/IL1RAP -> MYD88
  MYD88 -> IRAK4
  IRAK4 -> TRAF6 (indirect effect)
  TRAF6 --- TAB1
  FASLG -> FAS
  FAS -> DAXX
  DAXX -> MAP3K5
  TGFB1/TGFB2/TGFB3 -> TGFBR2/TGFBR1
  TGFBR2/TGFBR1 -> DAXX
  Lipopolysaccharide -> CD14
  CD14 ..> TAB1
  MAP3K12/MAP3K13 phosphorylates MAP2K7
  MAP3K20 phosphorylates MAP2K7
  MAP3K6 phosphorylates MAP2K3 and MAP2K6
  AKT2/AKT3/AKT1 -| MAP3K5; MAP2K4 (phosphorylation)
  PTPRR group -| MAPK10/MAPK9/MAPK8; MAPK13 group (dephosphorylation)
  GADD45G/GADD45B/GADD45A -> MAP3K4
  MAP3K4 -> MAP2K3; MAP2K6 (phosphorylation)
  TAB2 --- TRAF6
  TAB2 -> MAP3K7
  ECSIT --- TRAF6
  TAOK1/TAOK2/TAOK3 -> MAP2K3; MAP2K6 (phosphorylation)
  PPM1B -| MAP3K7 (dephosphorylation)
  PPP5C -| MAP3K5 (dephosphorylation)
  MAP2K5 phosphorylates MAPK7
  MAPK7 phosphorylates NR4A1

[Genes]
  IGF2 (123775501): insulin-like growth factor II isoform X1 [K13769]
  INS (123775502): insulin [K04526]
  DUSP8 (123775505): dual specificity protein phosphatase 8 isoform X1 [K04459; EC 3.1.3.16, 3.1.3.48]
  HRAS (123775506): GTPase HRas isoform X1 [K02833]
  PLA2G4E (123775802): cytosolic phospholipase A2 epsilon isoform X1 [K16342; EC 3.1.1.4]
  IL1R1 (123775960): interleukin-1 receptor type 1 isoform X1 [K04386]
  MAP4K4 (123776003): mitogen-activated protein kinase kinase kinase kinase 4 isoform X1 [K04407; EC 2.7.11.1]
  PPM1B (123776065): protein phosphatase 1B isoform X1 [K04461; EC 3.1.3.16]
  MAPK13 (123776209): mitogen-activated protein kinase 13 [K04441; EC 2.7.11.24]
  MAPK14 (123776212): mitogen-activated protein kinase 14 isoform X1 [K04441; EC 2.7.11.24]
  RRAS (123776255): ras-related protein R-Ras isoform X1 [K07829]
  FGF21 (123776278): fibroblast growth factor 21 [K22429]
  NTF4 (123776329): neurotrophin-4 [K12457]
  FLT3LG (123776347): fms-related tyrosine kinase 3 ligand isoform X1 [K05454]
  GADD45G (123776460): growth arrest and DNA damage-inducible protein GADD45 gamma [K04402]
  PLA2G4D (123776483): cytosolic phospholipase A2 delta [K16342; EC 3.1.1.4]
  CACNA1G (123776816): voltage-dependent T-type calcium channel subunit alpha-1G isoform X1 [K04854]
  NF1 (123776860): neurofibromin isoform X1 [K08052]
  CRK (123776898): adapter molecule crk isoform X1 [K04438]
  NLK (123777097): serine/threonine-protein kinase NLK [K04468; EC 2.7.11.24]
  TAOK1 (123777099): serine/threonine-protein kinase TAO1 [K04429; EC 2.7.11.1]
  FGF17 (123777458): fibroblast growth factor 17 isoform X1 [K04358]
  PPP3CC (123777460): serine/threonine-protein phosphatase 2B catalytic subunit gamma isoform isoform X1 [K04348; EC 3.1.3.16]
  MAP2K7 (123777544): dual specificity mitogen-activated protein kinase kinase 7 isoform X1 [K04431; EC 2.7.12.2]
  INSR (123777569): insulin receptor isoform X1 [K04527; EC 2.7.10.1]
  TGFBR2 (123777686): TGF-beta receptor type-2 [K04388; EC 2.7.11.30]
  GNG14 (123777697): putative guanine nucleotide-binding protein G(I)/G(S)/G(O) subunit gamma-14 [K04347]
  ECSIT (123777708): evolutionarily conserved signaling intermediate in Toll pathway, mitochondrial isoform X1 [K04405]
  FGFR3 (123777846): fibroblast growth factor receptor 3 isoform X1 [K05094; EC 2.7.10.1]
  CACNA1C (123777895): voltage-dependent L-type calcium channel subunit alpha-1C [K04850]
  RAC3 (123777961): ras-related C3 botulinum toxin substrate 3 isoform X1 [K07861]
  CACNA2D4 (123778232): voltage-dependent calcium channel subunit alpha-2/delta-4 [K04861]
  MAP3K11 (123778278): mitogen-activated protein kinase kinase kinase 11 [K04419; EC 2.7.11.25]
  MAP4K2 (123778280): mitogen-activated protein kinase kinase kinase kinase 2 isoform X1 [K04414; EC 2.7.11.1]
  RPS6KA4 (123778284): ribosomal protein S6 kinase alpha-4 isoform X1 [K16510; EC 2.7.11.1]
  RASGRP2 (123778290): RAS guanyl-releasing protein 2 isoform X1 [K12361]
  RELA (123778302): transcription factor p65 [K04735]
  FGF4 (123778359): LOW QUALITY PROTEIN: fibroblast growth factor 4 [K04358]
  FGF3 (123778371): fibroblast growth factor 3 [K04358]
  FGF19 (123778372): fibroblast growth factor 19 [K22603]
  VEGFB (123778493): vascular endothelial growth factor B isoform X1 [K16858]
  PPP5C (123778737): serine/threonine-protein phosphatase 5 [K04460; EC 3.1.3.16]
  PRKCB (123778823): protein kinase C beta type isoform X1 [K19662; EC 2.7.11.13]
  CACNG3 (123778843): voltage-dependent calcium channel gamma-3 subunit [K04868]
  MAP3K13 (123778945): mitogen-activated protein kinase kinase kinase 13 [K04422; EC 2.7.11.25]
  MAPKAPK5 (123778968): MAP kinase-activated protein kinase 5 isoform X1 [K04442; EC 2.7.11.1]
  123779016: neurturin [K25414]
  123779022: neurturin [K25414]
  PSPN (123779027): persephin [K25416]
  MAP3K2 (123779518): mitogen-activated protein kinase kinase kinase 2 isoform X1 [K04420; EC 2.7.11.25]
  ERBB2 (123779529): receptor tyrosine-protein kinase erbB-2 isoform X1 [K05083; EC 2.7.10.1]
  CACNB1 (123779537): voltage-dependent L-type calcium channel subunit beta-1 isoform X1 [K04862]
  MAP2K3 (123779716): dual specificity mitogen-activated protein kinase kinase 3 [K04432; EC 2.7.12.2]
  MAPK7 (123779755): LOW QUALITY PROTEIN: mitogen-activated protein kinase 7 [K04464; EC 2.7.11.24]
  JUND (123779970): transcription factor jun-D [K04449]
  IKBKB (123780295): inhibitor of nuclear factor kappa-B kinase subunit beta isoform X1 [K07209; EC 2.7.11.10]
  FGFR1 (123780346): fibroblast growth factor receptor 1 isoform X1 [K04362; EC 2.7.10.1]
  DUSP4 (123780414): dual specificity protein phosphatase 4 [K04459; EC 3.1.3.16, 3.1.3.48]
  FGF20 (123780440): fibroblast growth factor 20 [K04358]
  KITLG (123780489): kit ligand isoform X1 [K05461]
  DUSP6 (123780582): dual specificity protein phosphatase 6 [K21946; EC 3.1.3.16, 3.1.3.48]
  CACNG2 (123780589): voltage-dependent calcium channel gamma-2 subunit [K04867]
  ATF4 (123780649): cyclic AMP-dependent transcription factor ATF-4 [K04374]
  PDGFB (123780665): platelet-derived growth factor subunit B isoform X1 [K17386]
  MAP3K20 (123780666): mitogen-activated protein kinase kinase kinase 20 isoform X1 [K04424; EC 2.7.11.25]
  CACNA1I (123780748): voltage-dependent T-type calcium channel subunit alpha-1I [K04856]
  IGF1 (123780774): insulin-like growth factor I isoform X1 [K05459]
  RAC2 (123780787): ras-related C3 botulinum toxin substrate 2 isoform X1 [K07860]
  TAB1 (123780921): TGF-beta-activated kinase 1 and MAP3K7-binding protein 1 isoform X1 [K04403]
  PPP3R2 (123781022): calcineurin subunit B type 2 [K06268]
  TGFBR1 (123781069): TGF-beta receptor type-1 isoform X1 [K04674; EC 2.7.11.30]
  TEK (123781314): LOW QUALITY PROTEIN: angiopoietin-1 receptor [K05121; EC 2.7.10.1]
  NTRK2 (123781399): BDNF/NT-3 growth factors receptor isoform X1 [K04360; EC 2.7.10.1]
  TNFRSF1A (123781572): tumor necrosis factor receptor superfamily member 1A [K03158]
  FGF6 (123781579): fibroblast growth factor 6 isoform X1 [K04358]
  FGF23 (123781630): fibroblast growth factor 23 [K22428]
  NTF3 (123781637): neurotrophin-3 isoform X1 [K04356]
  DUSP16 (123781747): dual specificity protein phosphatase 16 [K04459; EC 3.1.3.16, 3.1.3.48]
  TGFB1 (123781846): transforming growth factor beta-1 proprotein isoform X1 [K13375]
  CACNB4 (123782064): voltage-dependent L-type calcium channel subunit beta-4 isoform X1 [K04865]
  CDC42 (123782153): cell division control protein 42 homolog isoform X1 [K04393]
  STMN1 (123782215): stathmin [K04381]
  RPS6KA1 (123782282): ribosomal protein S6 kinase alpha-1 isoform X1 [K04373; EC 2.7.11.1]
  MAP3K6 (123782436): mitogen-activated protein kinase kinase kinase 6 [K04425; EC 2.7.11.25]
  PPP3CB (123782828): serine/threonine-protein phosphatase 2B catalytic subunit beta isoform isoform X1 [K04348; EC 3.1.3.16]
  MAP3K21 (123782858): mitogen-activated protein kinase kinase kinase 21 [K17534; EC 2.7.11.25]
  NTRK1 (123783398): high affinity nerve growth factor receptor isoform X1 [K03176; EC 2.7.10.1]
  EFNA3 (123783448): ephrin-A3 [K05462]
  EFNA1 (123783455): ephrin-A1 [K05462]
  EFNA4 (123783456): ephrin-A4 [K05462]
  HSPA6 (123783522): LOW QUALITY PROTEIN: heat shock 70 kDa protein 6 [K03283]
  MAPK8IP3 (123783734): C-Jun-amino-terminal kinase-interacting protein 3 isoform X1 [K04436]
  CACNA1H (123783795): LOW QUALITY PROTEIN: voltage-dependent T-type calcium channel subunit alpha-1H [K04855]
  AKT2 (123784096): RAC-beta serine/threonine-protein kinase isoform X1 [K04456; EC 2.7.11.1]
  MAP3K10 (123784117): mitogen-activated protein kinase kinase kinase 10 [K04418; EC 2.7.11.25]
  CASP3 (123784520): caspase-3 [K02187; EC 3.4.22.56]
  MAP4K1 (123784541): mitogen-activated protein kinase kinase kinase kinase 1 isoform X1 [K04408; EC 2.7.11.1]
  RASGRP4 (123784572): RAS guanyl-releasing protein 4 isoform X1 [K12363]
  MAPK3 (123784602): mitogen-activated protein kinase 3 [K04371; EC 2.7.11.24]
  TAOK2 (123784609): LOW QUALITY PROTEIN: serine/threonine-protein kinase TAO2 [K04429; EC 2.7.11.1]
  HSPB1 (123784760): heat shock protein beta-1 [K04455]
  GDNF (123785493): glial cell line-derived neurotrophic factor [K05452]
  FGF10 (123785536): fibroblast growth factor 10 [K04358]
  CACNB2 (123785661): voltage-dependent L-type calcium channel subunit beta-2 isoform X1 [K04863]
  ELK4 (123785675): ETS domain-containing protein Elk-4 [K04376]
  PTPN7 (123785743): tyrosine-protein phosphatase non-receptor type 7 isoform X1 [K18019; EC 3.1.3.48]
  CACNA1S (123785763): LOW QUALITY PROTEIN: voltage-dependent L-type calcium channel subunit alpha-1S [K04857]
  MAPKAPK2 (123785786): MAP kinase-activated protein kinase 2 [K04443; EC 2.7.11.1]
  PPP3R1 (123786008): calcineurin subunit B type 1 isoform X1 [K06268]
  TGFA (123786035): protransforming growth factor alpha isoform X1 [K08774]
  EGFR (123786270): epidermal growth factor receptor isoform X1 [K04361; EC 2.7.10.1]
  MECOM (123786368): histone-lysine N-methyltransferase MECOM isoform X1 [K04462; EC 2.1.1.367]
  ARAF (123786515): serine/threonine-protein kinase A-Raf [K08845; EC 2.7.11.1]
  CACNG7 (123786994): voltage-dependent calcium channel gamma-7 subunit isoform X1 [K04872]
  PRKCG (123786995): protein kinase C gamma type [K19663; EC 2.7.11.13]
  CACNG6 (123787038): voltage-dependent calcium channel gamma-6 subunit [K04871]
  CACNG8 (123787039): voltage-dependent calcium channel gamma-8 subunit [K04873]
  PTPRR (123787128): receptor-type tyrosine-protein phosphatase R [K04458; EC 3.1.3.48]
  RAP1B (123787151): ras-related protein Rap-1b [K07836]
  DDIT3 (123787214): DNA damage-inducible transcript 3 protein [K04452]
  ERBB3 (123787262): receptor tyrosine-protein kinase erbB-3 [K05084; EC 2.7.10.1]
  NFATC1 (123787495): nuclear factor of activated T-cells, cytoplasmic 1 isoform X1 [K04446]
  FLNA (123787808): LOW QUALITY PROTEIN: filamin-A [K04437]
  ELK1 (123787940): LOW QUALITY PROTEIN: ETS domain-containing protein Elk-1 [K04375]
  MAPK10 (123788054): mitogen-activated protein kinase 10 isoform X1 [K04440; EC 2.7.11.24]
  TAOK3 (123788300): serine/threonine-protein kinase TAO3 [K04429; EC 2.7.11.1]
  MRAS (123788418): ras-related protein M-Ras isoform X1 [K07831]
  RASA2 (123788433): ras GTPase-activating protein 2 isoform X1 [K08053]
  DUSP1 (123788597): dual specificity protein phosphatase 1 [K21278; EC 3.1.3.16, 3.1.3.48]
  FGF18 (123788636): fibroblast growth factor 18 [K04358]
  LAMTOR3 (123788829): ragulator complex protein LAMTOR3 [K04370]
  BRAF (123788872): serine/threonine-protein kinase B-raf isoform X1 [K04365; EC 2.7.11.1]
  PPP3CA (123788880): serine/threonine-protein phosphatase 2B catalytic subunit alpha isoform isoform X1 [K04348; EC 3.1.3.16]
  NFKB1 (123788912): nuclear factor NF-kappa-B p105 subunit isoform X1 [K02580]
  MET (123789034): hepatocyte growth factor receptor isoform X1 [K05099; EC 2.7.10.1]
  AREG (123789179): amphiregulin [K09782]
  FGF5 (123789204): fibroblast growth factor 5 [K04358]
  CACNA2D1 (123789347): voltage-dependent calcium channel subunit alpha-2/delta-1 isoform X1 [K04858]
  HGF (123789349): hepatocyte growth factor isoform X1 [K05460]
  EREG (123789415): proepiregulin [K09784]
  MAP3K1 (123790179): mitogen-activated protein kinase kinase kinase 1 [K04416; EC 2.7.11.25]
  FGF1 (123790206): fibroblast growth factor 1 isoform X1 [K18496]
  CD14 (123790266): monocyte differentiation antigen CD14 isoform X1 [K04391]
  MAPK9 (123790496): mitogen-activated protein kinase 9 isoform X1 [K04440; EC 2.7.11.24]
  FLT4 (123790499): vascular endothelial growth factor receptor 3 isoform X1 [K05097; EC 2.7.10.1]
  123790718: ragulator complex protein LAMTOR3 [K04370]
  IGF1R (123790797): insulin-like growth factor 1 receptor isoform X1 [K05087; EC 2.7.10.1]
  DAXX (123790921): LOW QUALITY PROTEIN: death domain-associated protein 6 [K02308]
  123790987: heat shock 70 kDa protein 1 [K03283]
  123790988: heat shock 70 kDa protein 1 [K03283]
  123790989: heat shock 70 kDa protein 1-like [K03283]
  TNF (123791076): tumor necrosis factor [K03156]
  AKT3 (123791373): RAC-gamma serine/threonine-protein kinase isoform X1 [K04456; EC 2.7.11.1]
  MEF2C (123791493): myocyte-specific enhancer factor 2C isoform X1 [K04454]
  RASA1 (123791499): ras GTPase-activating protein 1 [K04352]
  RASGRF2 (123791523): ras-specific guanine nucleotide-releasing factor 2 isoform X1 [K12326]
  RRAS2 (123791661): ras-related protein R-Ras2 isoform X1 [K07830]
  IKBKG (123791737): NF-kappa-B essential modulator-like [K07210]
  FLT1 (123791948): vascular endothelial growth factor receptor 1 [K05096; EC 2.7.10.1]
  FLT3 (123791950): receptor-type tyrosine-protein kinase FLT3 isoform X1 [K05092; EC 2.7.10.1]
  FGF9 (123791977): fibroblast growth factor 9 [K04358]
  MAP2K4 (123792071): dual specificity mitogen-activated protein kinase kinase 4 isoform X1 [K04430; EC 2.7.12.2]
  TP53 (123792132): cellular tumor antigen p53 [K04451]
  ARRB2 (123792189): LOW QUALITY PROTEIN: beta-arrestin-2 [K04439]
  PDGFD (123792511): platelet-derived growth factor D isoform X1 [K05450]
  HSPA8 (123792681): heat shock cognate 71 kDa protein [K03283]
  MYD88 (123792836): myeloid differentiation primary response protein MyD88 [K04729]
  FGF2 (123793143): LOW QUALITY PROTEIN: fibroblast growth factor 2 [K18497]
  RAPGEF2 (123793179): rap guanine nucleotide exchange factor 2 isoform X1 [K08018]
  PDGFC (123793193): platelet-derived growth factor C isoform X1 [K05450]
  SOS2 (123793291): son of sevenless homolog 2 isoform X1 [K03099]
  FGFR4 (123793342): fibroblast growth factor receptor 4 [K05095; EC 2.7.10.1]
  EGF (123793362): LOW QUALITY PROTEIN: pro-epidermal growth factor [K04357]
  AKT1 (123793473): RAC-alpha serine/threonine-protein kinase isoform X1 [K04456; EC 2.7.11.1]
  ARTN (123793641): artemin [K25415]
  MKNK1 (123793733): MAP kinase-interacting serine/threonine-protein kinase 1 isoform X1 [K04372; EC 2.7.11.1]
  GADD45B (123793985): growth arrest and DNA damage-inducible protein GADD45 beta [K04402]
  MKNK2 (123794000): MAP kinase-interacting serine/threonine-protein kinase 2 [K04372; EC 2.7.11.1]
  EFNA2 (123794040): ephrin-A2 isoform X1 [K05462]
  FGF22 (123794063): fibroblast growth factor 22 isoform X1 [K04358]
  ATF2 (123794100): cyclic AMP-dependent transcription factor ATF-2 isoform X1 [K04450]
  MAP3K12 (123794692): mitogen-activated protein kinase kinase kinase 12 isoform X1 [K04423; EC 2.7.11.25]
  SRF (123794694): serum response factor [K04378]
  NR4A1 (123794728): nuclear receptor subfamily 4 group A member 1 [K04465]
  CACNB3 (123794793): voltage-dependent L-type calcium channel subunit beta-3 isoform X1 [K04864]
  IRAK4 (123794834): interleukin-1 receptor-associated kinase 4 isoform X1 [K04733; EC 2.7.11.1]
  RPS6KA3 (123794860): ribosomal protein S6 kinase alpha-3 isoform X1 [K04373; EC 2.7.11.1]
  FGF16 (123794868): fibroblast growth factor 16 [K04358]
  NGF (123794928): beta-nerve growth factor [K02582]
  NRAS (123795037): GTPase NRas [K07828]
  RAP1A (123795072): ras-related protein Rap-1A [K04353]
  CSF1 (123795095): macrophage colony-stimulating factor 1 isoform X1 [K05453]
  PRKACB (123795272): cAMP-dependent protein kinase catalytic subunit beta isoform X1 [K04345; EC 2.7.11.11]
  GNG12 (123795327): guanine nucleotide-binding protein G(I)/G(S)/G(O) subunit gamma-12 [K04347]
  GADD45A (123795328): growth arrest and DNA damage-inducible protein GADD45 alpha [K04402]
  JUN (123795376): transcription factor AP-1 [K04448]
  FAS (123795545): tumor necrosis factor receptor superfamily member 6 [K04390]
  DUSP9 (123795577): LOW QUALITY PROTEIN: dual specificity protein phosphatase 9 [K18498; EC 3.1.3.16, 3.1.3.48]
  MAPK1 (123795639): mitogen-activated protein kinase 1 [K04371; EC 2.7.11.24]
  CRKL (123795650): crk-like protein [K04438]
  FGF8 (123795836): fibroblast growth factor 8 isoform X1 [K04358]
  CHUK (123795860): LOW QUALITY PROTEIN: inhibitor of nuclear factor kappa-B kinase subunit alpha [K04467; EC 2.7.11.10]
  NFKB2 (123795903): nuclear factor NF-kappa-B p100 subunit isoform X1 [K04469]
  DUSP5 (123795951): dual specificity protein phosphatase 5 [K04459; EC 3.1.3.16, 3.1.3.48]
  FGFR2 (123796025): fibroblast growth factor receptor 2 isoform X1 [K05093; EC 2.7.10.1]
  CACNA1B (123796292): voltage-dependent N-type calcium channel subunit alpha-1B isoform X1 [K04849]
  TRAF2 (123796334): TNF receptor-associated factor 2 isoform X1 [K03173; EC 2.3.2.27]
  EPHA2 (123796781): ephrin type-A receptor 2 isoform X1 [K05103; EC 2.7.10.1]
  MAP2K2 (123796818): dual specificity mitogen-activated protein kinase kinase 2 [K04369; EC 2.7.12.2]
  RASGRF1 (123796881): LOW QUALITY PROTEIN: ras-specific guanine nucleotide-releasing factor 1 [K04349]
  VEGFA (123796996): vascular endothelial growth factor A [K05448]
  STK4 (123797028): serine/threonine-protein kinase 4 isoform X1 [K04411]
  CACNA1F (123797184): voltage-dependent L-type calcium channel subunit alpha-1F isoform X1 [K04853]
  VEGFD (123797262): vascular endothelial growth factor D isoform X1 [K05449]
  RPS6KA6 (123797349): ribosomal protein S6 kinase alpha-6 isoform X1 [K04373; EC 2.7.11.1]
  TAB2 (123797428): TGF-beta-activated kinase 1 and MAP3K7-binding protein 2 [K04404]
  RPS6KA2 (123797525): ribosomal protein S6 kinase alpha-2 isoform X1 [K04373; EC 2.7.11.1]
  MAP3K4 (123797538): mitogen-activated protein kinase kinase kinase 4 isoform X1 [K04428; EC 2.7.11.25]
  ANGPT1 (123797801): angiopoietin-1 isoform X1 [K05465]
  STK3 (123797846): serine/threonine-protein kinase 3 isoform X1 [K04412]
  ERBB4 (123798269): receptor tyrosine-protein kinase erbB-4 isoform X1 [K05085; EC 2.7.10.1]
  MAP3K7 (123798551): mitogen-activated protein kinase kinase kinase 7 isoform X1 [K04427; EC 2.7.11.25]
  CACNA2D2 (123798700): voltage-dependent calcium channel subunit alpha-2/delta-2 isoform X1 [K04859]
  MAPKAPK3 (123798705): MAP kinase-activated protein kinase 3 isoform X1 [K04444; EC 2.7.11.1]
  DUSP7 (123798722): dual specificity protein phosphatase 7 [K04459; EC 3.1.3.16, 3.1.3.48]
  CACNA1D (123798762): voltage-dependent L-type calcium channel subunit alpha-1D isoform X1 [K04851]
  CACNA2D3 (123798769): voltage-dependent calcium channel subunit alpha-2/delta-3 isoform X1 [K04860]
  ANGPT4 (123798888): angiopoietin-4 isoform X1 [K05467]
  RPS6KA5 (123798894): ribosomal protein S6 kinase alpha-5 isoform X1 [K04445; EC 2.7.11.1]
  TGFB3 (123798962): transforming growth factor beta-3 proprotein [K13377]
  FOS (123798968): proto-oncogene c-Fos [K04379]
  PGF (123798976): placenta growth factor isoform X1 [K16859]
  MAP3K9 (123799026): mitogen-activated protein kinase kinase kinase 9 isoform X1 [K04417; EC 2.7.11.25]
  EFNA5 (123799260): ephrin-A5 isoform X1 [K05462]
  CDC25B (123799319): M-phase inducer phosphatase 2 isoform X1 [K05866; EC 3.1.3.48]
  TRAF6 (123799411): TNF receptor-associated factor 6 [K03175; EC 2.3.2.27]
  BDNF (123799466): brain-derived neurotrophic factor [K04355]
  PTPN5 (123799493): tyrosine-protein phosphatase non-receptor type 5 [K18018; EC 3.1.3.48]
  MAPK8IP1 (123799584): C-Jun-amino-terminal kinase-interacting protein 1 isoform X1 [K04434]
  DUSP2 (123799624): dual specificity protein phosphatase 2 [K04459; EC 3.1.3.16, 3.1.3.48]
  IL1B (123799741): interleukin-1 beta [K04519]
  IL1A (123799742): interleukin-1 alpha [K04383]
  MAP4K3 (123799806): mitogen-activated protein kinase kinase kinase kinase 3 isoform X1 [K04406; EC 2.7.11.1]
  SOS1 (123799809): son of sevenless homolog 1 isoform X1 [K03099]
  RASGRP3 (123799845): ras guanyl-releasing protein 3 isoform X1 [K12362]
  TGFB2 (123800112): transforming growth factor beta-2 proprotein isoform X1 [K13376]
  DUSP10 (123800125): dual specificity protein phosphatase 10 [K20216; EC 3.1.3.16, 3.1.3.48]
  MAPK8 (123800287): mitogen-activated protein kinase 8 isoform X1 [K04440; EC 2.7.11.24]
  RET (123800367): proto-oncogene tyrosine-protein kinase receptor Ret [K05126; EC 2.7.10.1]
  PPM1A (123800571): protein phosphatase 1A [K04457; EC 3.1.3.16]
  MAX (123800635): protein max isoform X1 [K04453]
  MAP2K1 (123800861): dual specificity mitogen-activated protein kinase kinase 1 isoform X1 [K04368; EC 2.7.12.2]
  MAP2K5 (123800880): dual specificity mitogen-activated protein kinase kinase 5 isoform X1 [K04463; EC 2.7.12.2]
  ANGPT2 (123800895): angiopoietin-2 isoform X1 [K05466]
  IL1RAP (123801281): interleukin 1 receptor accessory protein [K04723]
  CACNA1E (123801371): voltage-dependent calcium channel R type alpha-1E [K04852]
  PLA2G4A (123801377): cytosolic phospholipase A2 [K16342; EC 3.1.1.4]
  KRAS (123801699): GTPase KRas isoform X1 [K07827]
  CACNA1A (123801736): LOW QUALITY PROTEIN: voltage-dependent P/Q-type calcium channel subunit alpha-1A [K04344]
  PRKACA (123801768): cAMP-dependent protein kinase catalytic subunit alpha [K04345; EC 2.7.11.11]
  FGF7 (123801808): fibroblast growth factor 7 isoform X1 [K04358]
  MYC (123801908): myc proto-oncogene protein [K04377]
  RELB (123801972): transcription factor RelB isoform X1 [K09253]
  RAF1 (123802053): RAF proto-oncogene serine/threonine-protein kinase isoform X1 [K04366; EC 2.7.11.1]
  PAK2 (123802208): serine/threonine-protein kinase PAK 2 [K04410; EC 2.7.11.1]
  MAP3K8 (123802264): mitogen-activated protein kinase kinase kinase 8 [K04415; EC 2.7.11.25]
  GNA12 (123802492): guanine nucleotide-binding protein subunit alpha-12 [K04346]
  PDGFA (123802515): platelet-derived growth factor subunit A isoform X1 [K04359]
  RAC1 (123802589): ras-related C3 botulinum toxin substrate 1 [K04392]
  VEGFC (123802596): vascular endothelial growth factor C [K05449]
  NGFR (123802878): tumor necrosis factor receptor superfamily member 16 [K02583]
  MAP3K3 (123802932): mitogen-activated protein kinase kinase kinase 3 isoform X1 [K04421; EC 2.7.11.25]
  GRB2 (123802938): growth factor receptor-bound protein 2 [K04364]
  MAP3K14 (123802960): mitogen-activated protein kinase kinase kinase 14 [K04466; EC 2.7.11.25]
  CACNG5 (123803011): voltage-dependent calcium channel gamma-5 subunit [K04870]
  DUSP3 (123803048): dual specificity protein phosphatase 3 [K17614; EC 3.1.3.16, 3.1.3.48]
  FASLG (123803052): tumor necrosis factor ligand superfamily member 6 [K04389]
  CACNG4 (123803085): voltage-dependent calcium channel gamma-4 subunit [K04869]
  123803163: cell division control protein 42 homolog [K04393]
  CACNG1 (123803189): voltage-dependent calcium channel gamma-1 subunit [K04866]
  MAPT (123803222): LOW QUALITY PROTEIN: microtubule-associated protein tau [K04380]
  PRKCA (123803224): protein kinase C alpha type isoform X1 [K02677; EC 2.7.11.13]
  MAP2K6 (123803240): dual specificity mitogen-activated protein kinase kinase 6 isoform X1 [K04433; EC 2.7.12.2]
  MAP3K5 (123803353): mitogen-activated protein kinase kinase kinase 5 isoform X1 [K04426; EC 2.7.11.25]
  NFATC3 (123803502): nuclear factor of activated T-cells, cytoplasmic 3 isoform X1 [K17333]
  TRADD (123803514): tumor necrosis factor receptor type 1-associated DEATH domain protein isoform X1 [K03171]
  CSF1R (123803628): macrophage colony-stimulating factor 1 receptor [K05090; EC 2.7.10.1]
  PDGFRB (123803639): LOW QUALITY PROTEIN: platelet-derived growth factor receptor beta [K05089; EC 2.7.10.1]
  MAPK12 (123803776): mitogen-activated protein kinase 12 [K04441; EC 2.7.11.24]
  MAPK11 (123803793): mitogen-activated protein kinase 11 [K04441; EC 2.7.11.24]
  MAPK8IP2 (123803805): C-Jun-amino-terminal kinase-interacting protein 2 [K04435]
  PLA2G4B (123803827): cytosolic phospholipase A2 beta [K16342; EC 3.1.1.4]
  PLA2G4F (123803837): cytosolic phospholipase A2 zeta [K16342; EC 3.1.1.4]
  KDR (123803979): vascular endothelial growth factor receptor 2 isoform X1 [K05098; EC 2.7.10.1]
  KIT (123803989): mast/stem cell growth factor receptor Kit isoform X1 [K05091; EC 2.7.10.1]
  PDGFRA (123804080): platelet-derived growth factor receptor alpha isoform X1 [K04363; EC 2.7.10.1]
  RASGRP1 (123804087): RAS guanyl-releasing protein 1 [K04350]
  PAK1 (123804163): serine/threonine-protein kinase PAK 1 [K04409; EC 2.7.11.1]
  ARRB1 (123804179): beta-arrestin-1 isoform X1 [K04439]

[Compounds on the reference map, across all species]
Calcium cation; Diacylglycerol; Lipopolysaccharide; 3',5'-Cyclic AMP; D-myo-Inositol 1,4,5-trisphosphate

[Diseases]
  Short-rib thoracic dysplasia (H02157)

[Related pathways]
  Phosphatidylinositol signaling system; Cell cycle; p53 signaling pathway; Apoptosis; Wnt signaling pathway; TNF signaling pathway
